2763667.3 (emmamglass/ProbioticsAndWomensHealth): Cyanoamino acid metabolism
Organism: Wansuia hejianensis
4 reactions and 6 genes.
The model file names no subsystems; reactions are grouped by the subsystem or pathway that their identifiers have in BiGG, VMH, KEGG or MetaCyc, so a group may be only a fragment of its pathway.
The model names genes by KEGG entries, such as noa:BKM31_32915. These are probably homologs, not this organism's own genes.

- H2O + (R)-Prunasin <=> Mandelonitrile + ALPHA-D-GLUCOSE in the cytosol. (R)-Prunasin beta-D-glucohydrolase (EC 3.2.1.118), encoded by noa:BKM31_32915 or pms:KNP414_03467 or psei:GCE65_08370 or taz:TREAZ_2383 or now:GBF35_11770.
- (R)-Prunasin + ALPHA-D-GLUCOSE <=> (R)-Amygdalin + H2O in the cytosol. amygdalin beta-glucosidase (EC 3.2.1.117), encoded by noa:BKM31_32915 or pms:KNP414_03467 or psei:GCE65_08370 or taz:TREAZ_2383 or now:GBF35_11770.
- alpha-Aminopropiononitrile + 2 H2O + H+ <=> NH3 + D-Alanine in the cytosol. alpha-Aminopropiononitrile aminohydrolase (EC 3.5.5.1), encoded by lrs:PX52LOC_04805.
- 4-Amino-4-cyanobutanoic acid + 2 H2O <=> NH3 + D-Glutamate in the cytosol. gamma-Amino-gamma-cyanobutanoate aminohydrolase (EC 3.5.5.1), encoded by lrs:PX52LOC_04805.

Genes: noa:BKM31_32915, pms:KNP414_03467, psei:GCE65_08370, taz:TREAZ_2383, now:GBF35_11770, lrs:PX52LOC_04805